# Cobalamin transport and metabolism - Cruoricaptor ignavus
KEGG pathway civ04980
Organism: Cruoricaptor ignavus (Prokaryotes > Bacteria > Bacteroidota > Cruoricaptor)
Projected from a reference pathway through KEGG orthologs, so not all of it need apply to this organism.
Only part of this genome's gene assignments is listed here.
Class: Organismal Systems > Digestive system

Interactions and regulation (reference wiring, genes placed by orthology):
  IMZ16_03165 [MMAB] activates Cob(II)alamin by binding.

Genes:
  metH (IMZ16_05030): methionine synthase [K00548; EC 2.1.1.13]
  IMZ16_05035: homocysteine S-methyltransferase family protein [K00548; EC 2.1.1.13]
  IMZ16_03165: cob(I)yrinic acid a,c-diamide adenosyltransferase [K00798; EC 2.5.1.17]
